Malonyl-CoA biosynthesis in Blastocystis hominis

Class: Lipid metabolism. Proteins placed by automatic annotation (unreviewed entries).

Sub-pathway: malonyl-CoA from acetyl-CoA
Step 1 of 1: biotin carboxylase (EC 6.3.4.14); acetyl-CoA carboxylase (EC 6.4.1.2). Genes: GSBLH_T00002372001 (D8M2P0)
  N(6)-biotinyl-L-lysyl-[protein] + hydrogencarbonate + ATP = N(6)-carboxybiotinyl-L-lysyl-[protein] + ADP + phosphate + H(+) [RHEA:13501]
  hydrogencarbonate + acetyl-CoA + ATP = malonyl-CoA + ADP + phosphate + H(+) [RHEA:11308]
